Phytohormone action > ethylene > perception and signal transduction > receptor protein (ETR/ERS)
Punica granatum, MapMan bin assignment (PLAZA 5.0)

Identifier: 11.5.2.1
Parent bin: Phytohormone action > ethylene > perception and signal transduction

Genes assigned to this bin (5):
- PGR031G1891
- PGR004G1367
- PGR004G2533
- PGR044G0741
- PGR031G2033
